A KEGG organism pathway
Organism: Haloferax larsenii (Prokaryotes > Archaea > Methanobacteriota > Haloferax)
Projected from a reference pathway through KEGG orthologs, so not all of it need apply to this organism.

## Reactions
3-[(3aS,4S,5R,7aS)-5-Hydroxy-7a-methyl-1-oxooctahydro-1H-inden-4-yl]-3-oxopropanoyl-CoA => Acetyl-CoA + (3aS,4S,5R,7aS)-5-Hydroxy-7a-methyl-1-oxooctahydro-1H-indene-4-carboxyl-CoA. 3-[(3aS,4S,5R,7aS)-5-Hydroxy-7a-methyl-1-oxooctahydro-1H-inden-4-yl]-3-oxopropanoyl-CoA + CoA <=> (3aS,4S,5R,7aS)-5-Hydroxy-7a-methyl-1-oxooctahydro-1H-indene-4-carboxyl-CoA + Acetyl-CoA (R13479, EC 2.3.1.16). Catalysed by acetyl-CoA acyltransferase: KU306_02990, KU306_18770.
9-Carboxy-6-methyl-3,7-dioxononanoyl-CoA => Acetyl-CoA + 7-Carboxy-4-methyl-5-oxoheptanoyl-CoA. 9-Carboxy-6-methyl-3,7-dioxononanoyl-CoA + CoA <=> 7-Carboxy-4-methyl-5-oxoheptanoyl-CoA + Acetyl-CoA (R13483, EC 2.3.1.16). Catalysed by acetyl-CoA acyltransferase: KU306_02990, KU306_18770.
3,24-Dioxocholest-4-en-26-oyl-CoA => Propanoyl-CoA + 3-Oxochol-4-en-24-oyl-CoA. 3,24-Dioxocholest-4-en-26-oyl-CoA + CoA <=> 3-Oxochol-4-en-24-oyl-CoA + Propanoyl-CoA (R13467, EC 2.3.1.16). Catalysed by acetyl-CoA acyltransferase: KU306_02990, KU306_18770.
3,22-Dioxochol-4-en-24-oyl-CoA => Acetyl-CoA + 3-Oxopregnene-20-carboxyl-CoA. 3,22-Dioxochol-4-en-24-oyl-CoA + CoA <=> 3-Oxopregnene-20-carboxyl-CoA + Acetyl-CoA (R13471, EC 2.3.1.16). Catalysed by acetyl-CoA acyltransferase: KU306_02990, KU306_18770.

The pathway described above: Steroid degradation - Haloferax larsenii
KEGG pathway hls00984
Class: Metabolism > Xenobiotics biodegradation and metabolism
